Organism: Oryza brachyantha
Source: MapMan bin assignment (PLAZA 5.0)

TATA-box-binding protein (3):
- LOC102704405 (TATA-binding protein 2)
- OB03G33310
- OB10G18440

Factor (3):
OB02G10980, OB08G11050, OB08G11040

TFIIIb factor complex (3):
LOC102706751, LOC102708679, OB04G14810

TFIIIc factor complex (5):
- OB01G27900
- LOC102715986 (general transcription factor 3C polypeptide 3)
- OB04G26620
- OB05G10490
- LOC102699931 (uncharacterized LOC102699931)

TFIIIe factor complex (4):
LOC102706699, LOC102713091, OB04G15540, OB07G27460

TFIIIf factor heterodimer (3):
LOC102713731 OB01G48730 LOC102702776

Regulatory protein (1):
OB04G35480

MapMan bin: RNA biosynthesis > RNA polymerase III-dependent transcription
Identifier: 15.4
Parent bin: RNA biosynthesis
Child terms with annotated genes: RNA biosynthesis > RNA polymerase III-dependent transcription > TATA-box-binding protein (TBP) (3); RNA biosynthesis > RNA polymerase III-dependent transcription > transcription factor (TFIIIa) (3); RNA biosynthesis > RNA polymerase III-dependent transcription > TFIIIb transcription factor complex (3); RNA biosynthesis > RNA polymerase III-dependent transcription > TFIIIc transcription factor complex (5); RNA biosynthesis > RNA polymerase III-dependent transcription > TFIIIe transcription factor complex (4); RNA biosynthesis > RNA polymerase III-dependent transcription > TFIIIf transcription factor heterodimer (3); RNA biosynthesis > RNA polymerase III-dependent transcription > regulatory protein (MAF1) (1)
